Lipid IV(A) biosynthesis in Niveispirillum lacus

Class: Glycolipid biosynthesis. Proteins placed by automatic annotation (unreviewed entries).

Sub-pathway: lipid IV(A) from (3R)-3-hydroxytetradecanoyl-[acyl-carrier-protein] and UDP-N-acetyl-alpha-D-glucosamine
Step 1 of 6: acyl-[acyl-carrier-protein]--UDP-N-acetylglucosamine O-acyltransferase (EC 2.3.1.129). Genes: lpxA (CHU95_13910, A0A255YWD1)
  a (3R)-hydroxyacyl-[ACP] + UDP-N-acetyl-alpha-D-glucosamine = a UDP-3-O-[(3R)-3-hydroxyacyl]-N-acetyl-alpha-D-glucosamine + holo-[ACP] [RHEA:67812]
Step 2 of 6: UDP-3-O-acyl-N-acetylglucosamine deacetylase (EC 3.5.1.108). Genes: lpxC (CHU95_16430, A0A255YT77)
  a UDP-3-O-[(3R)-3-hydroxyacyl]-N-acetyl-alpha-D-glucosamine + H2O = a UDP-3-O-[(3R)-3-hydroxyacyl]-alpha-D-glucosamine + acetate [RHEA:67816]
Step 6 of 6: tetraacyldisaccharide 4'-kinase (EC 2.7.1.130). Genes: lpxK (CHU95_17560, A0A255YTM8)
  a lipid A disaccharide + ATP = a lipid IVA + ADP + H(+) [RHEA:67840]
